# RNA processing > organelle machinery > RNA modification > C-to-U RNA editing > PPR-type RNA editing factor activities > RNA editing factor (CWM1)

Organism: Oryza sativa ssp. japonica
Source: MapMan bin assignment (PLAZA 5.0)

Genes assigned to this bin (1):
- LOC107275931 (putative pentatricopeptide repeat-containing protein At1g17630)

Identifier: 16.11.3.3.4.61
Parent bin: RNA processing > organelle machinery > RNA modification > C-to-U RNA editing > PPR-type RNA editing factor activities
